A KEGG organism pathway
Organism: Apis laboriosa (Himalayan honeybee) (Eukaryotes > Animals > Insects > Hymenoptera)
Projected from a reference pathway through KEGG orthologs, so not all of it need apply to this organism.

Reaction sequence 1:
1. 1-Phosphatidyl-D-myo-inositol => 1-Phosphatidyl-1D-myo-inositol 4-phosphate. ATP + 1-Phosphatidyl-D-myo-inositol <=> ADP + 1-Phosphatidyl-1D-myo-inositol 4-phosphate (R03361, EC 2.7.1.67). Catalysed by phosphatidylinositol 4-kinase A: Pi4KIIIalpha (122710910); phosphatidylinositol 4-kinase type 2: Pi4KIIalpha (122712895); phosphatidylinositol 4-kinase B: fwd (122710730).
2. 1-Phosphatidyl-1D-myo-inositol 4-phosphate => 1-Phosphatidyl-D-myo-inositol 4,5-bisphosphate. ATP + 1-Phosphatidyl-1D-myo-inositol 4-phosphate <=> ADP + 1-Phosphatidyl-D-myo-inositol 4,5-bisphosphate (R03469, EC 2.7.1.68). Catalysed by 1-phosphatidylinositol-4-phosphate 5-kinase: PIP5K59B (122714115).
3. 1-Phosphatidyl-D-myo-inositol 4,5-bisphosphate => D-myo-Inositol 1,4,5-trisphosphate. 1-Phosphatidyl-D-myo-inositol 4,5-bisphosphate + H2O <=> D-myo-Inositol 1,4,5-trisphosphate + 1,2-Diacyl-sn-glycerol (R03435, EC 3.1.4.11). Catalysed by phosphatidylinositol phospholipase C, gamma-1: sl (122711003); phosphatidylinositol phospholipase C, beta: 122710734, 122713509, Plc21C (122720056); phosphatidylinositol phospholipase C, epsilon: 122720058.
4. D-myo-Inositol 1,4,5-trisphosphate => 1D-myo-Inositol 1,3,4,5-tetrakisphosphate. ATP + D-myo-Inositol 1,4,5-trisphosphate <=> ADP + 1D-myo-Inositol 1,3,4,5-tetrakisphosphate (R03433, EC 2.7.1.127). Catalysed by 1D-myo-inositol-triphosphate 3-kinase: IP3K2 (122718198), IP3K1 (122720685).

Reaction sequence 2:
1. 1D-myo-Inositol 1,3,4,5-tetrakisphosphate => 1D-myo-Inositol 1,3,4-trisphosphate. 1D-myo-Inositol 1,3,4,5-tetrakisphosphate + H2O <=> 1D-myo-Inositol 1,3,4-trisphosphate + Orthophosphate (R03430, EC 3.1.3.56). Catalysed by inositol polyphosphate 5-phosphatase INPP5A: 5PtaseI (122712910); inositol polyphosphate 5-phosphatase INPP5J/K: 122720533.
2. 1D-myo-Inositol 1,3,4-trisphosphate => D-myo-Inositol 3,4-bisphosphate. 1D-myo-Inositol 1,3,4-trisphosphate + H2O <=> D-myo-Inositol 3,4-bisphosphate + Orthophosphate (R03427, EC 3.1.3.57). Catalysed by inositol polyphosphate 1-phosphatase: Ipp (122719644).
3. D-myo-Inositol 3,4-bisphosphate => 1D-myo-Inositol 3-phosphate. D-myo-Inositol 3,4-bisphosphate + H2O <=> 1D-myo-Inositol 3-phosphate + Orthophosphate (R04372, EC 3.1.3.66). Catalysed by inositol polyphosphate-4-phosphatase: 122710802.
4. 1D-myo-Inositol 3-phosphate => myo-Inositol. 1D-myo-Inositol 3-phosphate + H2O <=> myo-Inositol + Orthophosphate (R01187, EC 3.1.3.25). Catalysed by myo-inositol-1(or 4)-monophosphatase: 122718747, 122718748, 122719672.

Reaction sequence 3:
1. 1D-myo-Inositol 1,3,4-trisphosphate => 1D-myo-Inositol 1,3,4,6-tetrakisphosphate. ATP + 1D-myo-Inositol 1,3,4-trisphosphate <=> ADP + 1D-myo-Inositol 1,3,4,6-tetrakisphosphate (R03429, EC 2.7.1.159). Catalysed by inositol-1,3,4-trisphosphate 5/6-kinase / inositol-tetrakisphosphate 1-kinase: 122710425.
2. 1D-myo-Inositol 1,3,4,6-tetrakisphosphate => 1D-myo-Inositol 1,3,4,5,6-pentakisphosphate. ATP + 1D-myo-Inositol 1,3,4,6-tetrakisphosphate <=> ADP + 1D-myo-Inositol 1,3,4,5,6-pentakisphosphate (R03478, EC 2.7.1.140). Catalysed by inositol-polyphosphate multikinase: Ipk2 (122714282).
3. 1D-myo-Inositol 1,3,4,5,6-pentakisphosphate => Phytic acid. Phytic acid + ADP <=> 1D-myo-Inositol 1,3,4,5,6-pentakisphosphate + ATP (R05202, EC 2.7.1.158). Catalysed by inositol-pentakisphosphate 2-kinase: Ipk1 (122719224).

Further reactions:
  1-Phosphatidyl-D-myo-inositol => Inositol 1-phosphate. 1-Phosphatidyl-D-myo-inositol + H2O <=> Inositol 1-phosphate + 1,2-Diacyl-sn-glycerol (R03332, EC 3.1.4.11). Catalysed by phosphatidylinositol phospholipase C, gamma-1: sl; phosphatidylinositol phospholipase C, beta: 122710734, 122713509, Plc21C; phosphatidylinositol phospholipase C, epsilon: 122720058.
  Inositol 1-phosphate => myo-Inositol. Inositol 1-phosphate + H2O <=> myo-Inositol + Orthophosphate (R01185, EC 3.1.3.25). Catalysed by myo-inositol-1(or 4)-monophosphatase: 122718747, 122718748, 122719672.
  myo-Inositol <=> 2,4,6/3,5-Pentahydroxycyclohexanone. myo-Inositol + NAD+ <=> 2,4,6/3,5-Pentahydroxycyclohexanone + NADH + H+ (R01183, EC 1.1.1.18). Catalysed by myo-inositol 2-dehydrogenase / D-chiro-inositol 1-dehydrogenase: 122717193.
  3-Oxopropanoate => Acetyl-CoA. 3-Oxopropanoate + CoA + NAD+ <=> Acetyl-CoA + CO2 + NADH + H+ (R00705, EC 1.2.1.18, 1.2.1.27). Catalysed by malonate-semialdehyde dehydrogenase (acetylating) / methylmalonate-semialdehyde dehydrogenase: 122712166.
  3-Oxopropanoate => Acetyl-CoA. 3-Oxopropanoate + CoA + NADP+ <=> Acetyl-CoA + CO2 + NADPH + H+ (R00706, EC 1.2.1.18). Catalysed by malonate-semialdehyde dehydrogenase (acetylating) / methylmalonate-semialdehyde dehydrogenase: 122712166.
  Glycerone phosphate => D-Glyceraldehyde 3-phosphate. D-Glyceraldehyde 3-phosphate <=> Glycerone phosphate (R01015, EC 5.3.1.1). Catalysed by triosephosphate isomerase (TIM): Tpi (122717739).
  myo-Inositol => D-Glucuronate. myo-Inositol + Oxygen <=> D-Glucuronate + H2O (R01184, EC 1.13.99.1). Catalysed by inositol oxygenase: Miox (122717378).
  myo-Inositol => 1-Phosphatidyl-D-myo-inositol. CDP-diacylglycerol + myo-Inositol <=> CMP + 1-Phosphatidyl-D-myo-inositol (R01802, EC 2.7.8.11). Catalysed by CDP-diacylglycerol--inositol 3-phosphatidyltransferase: Pis (122715049).
  1-Phosphatidyl-D-myo-inositol => 1-Phosphatidyl-1D-myo-inositol 3-phosphate. ATP + 1-Phosphatidyl-D-myo-inositol <=> ADP + 1-Phosphatidyl-1D-myo-inositol 3-phosphate (R03362, EC 2.7.1.137, 2.7.1.154). Catalysed by phosphatidylinositol 3-kinase: Pi3K59F (122719141); phosphatidylinositol-4-phosphate 3-kinase: Pi3K68D (122715258).
  1-Phosphatidyl-1D-myo-inositol 3-phosphate => 1-Phosphatidyl-D-myo-inositol. 1-Phosphatidyl-1D-myo-inositol 3-phosphate + H2O <=> 1-Phosphatidyl-D-myo-inositol + Orthophosphate (R03363, EC 3.1.3.67). Catalysed by phosphatidylinositol-3,4,5-trisphosphate 3-phosphatase and dual-specificity protein phosphatase PTEN: Pten (122716345).
  Phosphatidylinositol-3,4,5-trisphosphate => 1-Phosphatidyl-D-myo-inositol 4,5-bisphosphate. Phosphatidylinositol-3,4,5-trisphosphate + H2O <=> 1-Phosphatidyl-D-myo-inositol 4,5-bisphosphate + Orthophosphate (R04513, EC 3.1.3.67). Catalysed by phosphatidylinositol-3,4,5-trisphosphate 3-phosphatase and dual-specificity protein phosphatase PTEN: Pten.
  1-Phosphatidyl-D-myo-inositol 4,5-bisphosphate => 1-Phosphatidyl-1D-myo-inositol 4-phosphate. 1-Phosphatidyl-D-myo-inositol 4,5-bisphosphate + H2O <=> 1-Phosphatidyl-1D-myo-inositol 4-phosphate + Orthophosphate (R04404, EC 3.1.3.36). Catalysed by inositol polyphosphate 5-phosphatase INPP5B/F: Ocrl (122710613); inositol polyphosphate 5-phosphatase INPP5E: INPP5E (122713630); synaptojanin: Synj (122720661).
  1-Phosphatidyl-1D-myo-inositol 4-phosphate => 1-Phosphatidyl-1D-myo-inositol 3,4-bisphosphate. ATP + 1-Phosphatidyl-1D-myo-inositol 4-phosphate <=> ADP + 1-Phosphatidyl-1D-myo-inositol 3,4-bisphosphate (R05795, EC 2.7.1.154). Catalysed by phosphatidylinositol-4-phosphate 3-kinase: Pi3K68D.
  1-Phosphatidyl-1D-myo-inositol 3,4-bisphosphate => 1-Phosphatidyl-1D-myo-inositol 3-phosphate. 1-Phosphatidyl-1D-myo-inositol 3,4-bisphosphate + H2O <=> 1-Phosphatidyl-1D-myo-inositol 3-phosphate + Orthophosphate (R07299, EC 3.1.3.66). Catalysed by inositol polyphosphate-4-phosphatase: 122710802.
  1-Phosphatidyl-1D-myo-inositol 3-phosphate => 1-Phosphatidyl-1D-myo-inositol 3,5-bisphosphate. ATP + 1-Phosphatidyl-1D-myo-inositol 3-phosphate <=> ADP + 1-Phosphatidyl-1D-myo-inositol 3,5-bisphosphate (R05802, EC 2.7.1.150). Catalysed by 1-phosphatidylinositol-3-phosphate 5-kinase: fab1 (122714228).
  1-Phosphatidyl-1D-myo-inositol 3,5-bisphosphate => 1-Phosphatidyl-1D-myo-inositol 5-phosphate. 1-Phosphatidyl-1D-myo-inositol 3,5-bisphosphate + H2O <=> 1-Phosphatidyl-1D-myo-inositol 5-phosphate + Orthophosphate (R10928, EC 3.1.3.95). Catalysed by myotubularin-related protein 1/2: mtm (122716409); myotubularin-related protein 3/4: 122711439; myotubularin-related protein 6/7/8: Mtmr6 (122711442); myotubularin-related protein 14: EDTP (122717497).
  1-Phosphatidyl-1D-myo-inositol 5-phosphate => 1-Phosphatidyl-D-myo-inositol 4,5-bisphosphate. ATP + 1-Phosphatidyl-1D-myo-inositol 5-phosphate <=> ADP + 1-Phosphatidyl-D-myo-inositol 4,5-bisphosphate (R05803, EC 2.7.1.149). Catalysed by 1-phosphatidylinositol-5-phosphate 4-kinase: PIP4K (122710972).
  1-Phosphatidyl-D-myo-inositol 4,5-bisphosphate => Phosphatidylinositol-3,4,5-trisphosphate. ATP + 1-Phosphatidyl-D-myo-inositol 4,5-bisphosphate <=> ADP + Phosphatidylinositol-3,4,5-trisphosphate (R04545, EC 2.7.1.153). Catalysed by phosphatidylinositol-4,5-bisphosphate 3-kinase catalytic subunit alpha/beta/delta: Pi3K92E (122718194).
  Phosphatidylinositol-3,4,5-trisphosphate => 1-Phosphatidyl-1D-myo-inositol 3,4-bisphosphate. Phosphatidylinositol-3,4,5-trisphosphate + H2O <=> 1-Phosphatidyl-1D-myo-inositol 3,4-bisphosphate + Orthophosphate (R09827, EC 3.1.3.36). Catalysed by inositol polyphosphate 5-phosphatase INPP5B/F: Ocrl; inositol polyphosphate 5-phosphatase INPP5E: INPP5E; synaptojanin: Synj.
  1-Phosphatidyl-1D-myo-inositol 3,5-bisphosphate => 1-Phosphatidyl-1D-myo-inositol 3-phosphate. 1-Phosphatidyl-1D-myo-inositol 3,5-bisphosphate + H2O <=> 1-Phosphatidyl-1D-myo-inositol 3-phosphate + Orthophosphate (R12124, EC 3.1.3.-). Catalysed by phosphatidylinositol 3,5-bisphosphate 5-phosphatase: FIG4 (122720090).
  1-Phosphatidyl-1D-myo-inositol 4-phosphate => 1-Phosphatidyl-D-myo-inositol. 1-Phosphatidyl-1D-myo-inositol 4-phosphate + H2O <=> 1-Phosphatidyl-D-myo-inositol + Orthophosphate (R11680, EC 3.1.3.-). Catalysed by phosphatidylinositol 4-phosphatase: Sac1 (122720042); phosphatidylinositol 4-phosphatase: sp3 (122713774).
  D-myo-Inositol 1,4,5-trisphosphate => 1D-myo-Inositol 1,4-bisphosphate. D-myo-Inositol 1,4,5-trisphosphate + H2O <=> 1D-myo-Inositol 1,4-bisphosphate + Orthophosphate (R03394, EC 3.1.3.56). Catalysed by inositol polyphosphate 5-phosphatase INPP5A: 5PtaseI; inositol polyphosphate 5-phosphatase INPP5J/K: 122720533.
  1D-myo-Inositol 1,4-bisphosphate => myo-Inositol 4-phosphate. 1D-myo-Inositol 1,4-bisphosphate + H2O <=> myo-Inositol 4-phosphate + Orthophosphate (R03393, EC 3.1.3.57). Catalysed by inositol polyphosphate 1-phosphatase: Ipp.
  myo-Inositol 4-phosphate => myo-Inositol. myo-Inositol 4-phosphate + H2O <=> myo-Inositol + Orthophosphate (R01186, EC 3.1.3.25). Catalysed by myo-inositol-1(or 4)-monophosphatase: 122718747, 122718748, 122719672.
  D-myo-Inositol 1,4,5-trisphosphate => 1D-myo-Inositol 1,4,5,6-tetrakisphosphate. ATP + D-myo-Inositol 1,4,5-trisphosphate <=> ADP + 1D-myo-Inositol 1,4,5,6-tetrakisphosphate (R05800, EC 2.7.1.151). Catalysed by inositol-polyphosphate multikinase: Ipk2.
  1D-myo-Inositol 1,4,5,6-tetrakisphosphate => 1D-myo-Inositol 1,3,4,5,6-pentakisphosphate. ATP + 1D-myo-Inositol 1,4,5,6-tetrakisphosphate <=> ADP + 1D-myo-Inositol 1,3,4,5,6-pentakisphosphate (R05801, EC 2.7.1.151). Catalysed by inositol-polyphosphate multikinase: Ipk2.
  1D-myo-Inositol 1,3,4,5-tetrakisphosphate => D-myo-Inositol 1,4,5-trisphosphate. 1D-myo-Inositol 1,3,4,5-tetrakisphosphate + H2O <=> D-myo-Inositol 1,4,5-trisphosphate + Orthophosphate (R03434, EC 3.1.3.62). Catalysed by multiple inositol-polyphosphate phosphatase / 2,3-bisphosphoglycerate 3-phosphatase: 122711095, 122711193, 122712667, 122715545, 122717551.
  1D-myo-Inositol 1,3,4-trisphosphate => 1D-myo-Inositol 1,3,4,5-tetrakisphosphate. ATP + 1D-myo-Inositol 1,3,4-trisphosphate <=> ADP + 1D-myo-Inositol 1,3,4,5-tetrakisphosphate (R03428, EC 2.7.1.159). Catalysed by inositol-1,3,4-trisphosphate 5/6-kinase / inositol-tetrakisphosphate 1-kinase: 122710425.
  Phytic acid => 1-Diphosinositol pentakisphosphate. ATP + Phytic acid <=> ADP + 1-Diphosinositol pentakisphosphate (R05799, EC 2.7.4.24). Catalysed by inositol-hexakisphosphate/diphosphoinositol-pentakisphosphate 1-kinase: l(1)G0196 (122719397).
  1-Diphosinositol pentakisphosphate => 1D-myo-Inositol 1,5-bis(diphosphate) 2,3,4,6-tetrakisphosphate. ATP + 1-Diphosinositol pentakisphosphate <=> ADP + 1D-myo-Inositol 1,5-bis(diphosphate) 2,3,4,6-tetrakisphosphate (R10548, EC 2.7.4.21). Catalysed by inositol-hexakisphosphate 5-kinase: Ip6k (122713331).
  Phytic acid => 5-PP-InsP5. ATP + Phytic acid <=> ADP + 5-PP-InsP5 (R09087, EC 2.7.4.21). Catalysed by inositol-hexakisphosphate 5-kinase: Ip6k.
  5-PP-InsP5 => 1D-myo-Inositol 1,5-bis(diphosphate) 2,3,4,6-tetrakisphosphate. ATP + 5-PP-InsP5 <=> ADP + 1D-myo-Inositol 1,5-bis(diphosphate) 2,3,4,6-tetrakisphosphate (R08964, EC 2.7.4.24). Catalysed by inositol-hexakisphosphate/diphosphoinositol-pentakisphosphate 1-kinase: l(1)G0196.
  1D-myo-Inositol 3,4,5,6-tetrakisphosphate <=> 1D-myo-Inositol 1,3,4,5,6-pentakisphosphate. ATP + 1D-myo-Inositol 3,4,5,6-tetrakisphosphate <=> ADP + 1D-myo-Inositol 1,3,4,5,6-pentakisphosphate (R03479, EC 2.7.1.134). Catalysed by inositol-1,3,4-trisphosphate 5/6-kinase / inositol-tetrakisphosphate 1-kinase: 122710425.
  D-Glucose 6-phosphate <=> 1D-myo-Inositol 3-phosphate (R07324, EC 5.5.1.4). Catalysed by myo-inositol-1-phosphate synthase: Inos (122711843).
  1D-chiro-Inositol <=> 1-Keto-D-chiro-inositol. 1D-chiro-Inositol + NAD+ <=> 1-Keto-D-chiro-inositol + NADH + H+ (R09951, EC 1.1.1.369). Catalysed by myo-inositol 2-dehydrogenase / D-chiro-inositol 1-dehydrogenase: 122717193.

Compounds on the reference map, across all species:
Acetyl-CoA; D-Glucose 6-phosphate; Glycerone phosphate; D-Glyceraldehyde 3-phosphate; myo-Inositol; D-Glucuronate; 3-Oxopropanoate; D-Tagaturonate; 1,2-Diacyl-sn-glycerol; 2,4,6/3,5-Pentahydroxycyclohexanone; Inositol 1-phosphate; 1-Phosphatidyl-D-myo-inositol; Phytic acid; 1D-myo-Inositol 1,4-bisphosphate; 1D-myo-Inositol 1,3,4-trisphosphate; D-myo-Inositol 1,4,5-trisphosphate; 1D-myo-Inositol 1,3,4,5-tetrakisphosphate; 1-Phosphatidyl-1D-myo-inositol 4-phosphate; 1D-myo-Inositol 1,3,4,5,6-pentakisphosphate; myo-Inositol 4-phosphate; D-Bornesitol; L-Bornesitol; 1D-myo-Inositol 3-phosphate; D-myo-Inositol 1,3-bisphosphate; D-myo-Inositol 3,4-bisphosphate; 3D-3,5/4-Trihydroxycyclohexane-1,2-dione; 1D-myo-Inositol 1,3,4,6-tetrakisphosphate; 1D-myo-Inositol 3,4,5,6-tetrakisphosphate; 1-Phosphatidyl-1D-myo-inositol 3-phosphate; D-myo-Inositol 1,2,4,5,6-pentakisphosphate; Inositol 1,2,3,5,6-pentakisphosphate; 1-Phosphatidyl-D-myo-inositol 4,5-bisphosphate; Phosphatidylinositol-3,4,5-trisphosphate; scyllo-Inositol; 2-Deoxy-5-keto-D-gluconic acid; 2-Deoxy-5-keto-D-gluconic acid 6-phosphate; 1-Diphosinositol pentakisphosphate; 5-PP-InsP5; 1-Phosphatidyl-1D-myo-inositol 3,4-bisphosphate; 1D-myo-Inositol 1,4,5,6-tetrakisphosphate; 1-Phosphatidyl-1D-myo-inositol 3,5-bisphosphate; 1-Phosphatidyl-1D-myo-inositol 5-phosphate; 5-Deoxy-D-glucuronate; CDP-1L-myo-inositol; Bis(1L-myo-inositol)-3,1'-phosphate 1-phosphate; 1D-chiro-Inositol; 1-Keto-D-chiro-inositol; 1D-myo-Inositol 1,5-bis(diphosphate) 2,3,4,6-tetrakisphosphate; 3-Dehydro-scyllo-inosose; 5-Dehydro-L-gluconate

This pathway is Inositol phosphate metabolism - Apis laboriosa (Himalayan honeybee).
KEGG pathway alab00562
Class: Metabolism > Carbohydrate metabolism

Modules complete in this genome:
  Inositol phosphate metabolism, PI=> PIP2 => Ins(1,4,5)P3 => Ins(1,3,4,5)P4 (M00130)
  Inositol phosphate metabolism, Ins(1,3,4,5)P4 => Ins(1,3,4)P3 => myo-inositol (M00131)
  Inositol phosphate metabolism, Ins(1,3,4)P3 => phytate (M00132)

Related pathways:
  Glycolysis / Gluconeogenesis; Citrate cycle (TCA cycle); Pentose and glucuronate interconversions; Glycerophospholipid metabolism
